A KEGG organism pathway
Organism: Klebsiella michiganensis E718 (Prokaryotes > Bacteria > Enterobacteria > Klebsiella)
Projected from a reference pathway through KEGG orthologs, so not all of it need apply to this organism.

[Reactions]
Malonyl-CoA + Acyl-carrier protein => Malonyl-[acyl-carrier protein]. Malonyl-CoA + Acyl-carrier protein <=> CoA + Malonyl-[acyl-carrier protein] (R01626, EC 2.3.1.39). Catalysed by [acyl-carrier-protein] S-malonyltransferase: A225_2310.
Apo-[acyl-carrier protein] => Acyl-carrier protein. CoA + Apo-[acyl-carrier protein] <=> Adenosine 3',5'-bisphosphate + Acyl-carrier protein (R01625, EC 2.7.8.7). Catalysed by holo-[acyl-carrier protein] synthase: A225_4413; enterobactin synthetase component D / holo-[acyl-carrier protein] synthase: A225_1596.

[Other genes on the map]
A225_2312: Acyl carrier protein [K02078]
A225_4629: hypothetical protein [K02078]
A225_5462: Acyl carrier protein (ACP1) [K02078]
A225_5463: Acyl carrier protein (ACP2) [K02078]

Name of this pathway: Mycolic acid biosynthesis - Klebsiella michiganensis E718
KEGG pathway koe00074
Class: Metabolism > Lipid metabolism
